A KEGG organism pathway
Organism: Equus caballus (horse) (Eukaryotes > Animals > Mammals > Perissodactyla)
Genes are placed on KEGG's reference pathway by orthology. The organism may not use every step.

Interactions and regulation (reference wiring, genes placed by orthology):
* TLR4/111771935 [TLR4] indirectly activates TICAM1.
* TICAM1 indirectly induces expression of IFNB1/LOC100052658/LOC100147174, CCL5 and CCL2.
* IFNG activates IFNGR1/IFNGR2.
* IFNGR1/IFNGR2 indirectly activates NOS2.
* TNF activates TNFRSF1A.
* TNFRSF1A indirectly activates NOS2.
* The complex of TLR6 + TLR2 activates MYD88.
* MYD88 activates IRAK1/IRAK4.
* MYD88 indirectly activates NOS2.
* IRAK1/IRAK4 activates TRAF6.
* TRAF6 indirectly activates MAP2K4 and IKBKG/CHUK/IKBKB.
* TRAF6 indirectly activates MAPK1/MAPK3 and MAPK12 group (MAPK12, MAPK11, MAPK14, MAPK13) by phosphorylation.
* MAP2K4 activates MAPK8/MAPK10/MAPK9 by phosphorylation.
* MAPK8/MAPK10/MAPK9 activates FOS/JUN by phosphorylation.
* FOS/JUN induces expression of IFNB1/LOC100052658/LOC100147174, CCL5, CCL2, TNF, IL12A/IL12B, IL6, CXCL8 and CCL3.
* MAPK12 group activates FOS/JUN.
* MAPK12 group indirectly activates PPP2R1A group (PPP2R1A, PPP2R1B, PPP2R2D, PPP2R2A, PPP2R2B, PPP2R2C, PPP2CB).
* PPP2R1A group inhibits IRAK1/IRAK4 by dephosphorylation.
* MAPK1/MAPK3 activates FOS/JUN.
* IKBKG/CHUK/IKBKB phosphorylates NFKBIA.
* NFKBIA dissociates from NFKB1/RELA.
* NFKB1/RELA activates PPP2R1A group.
* NFKB1/RELA induces expression of IL1B/LOC111768185.
* TLR9 activates MYD88.
* CALR4/CALR inhibits C1QA/C1QB/C1QC.
* IL10 indirectly inhibits NOS2.
* TGFB1 group (TGFB1, TGFB2, TGFB3, 111771316 [TGFB2]) indirectly inhibits NOS2.
* ACE3/ACE inhibits KNG1.
* KNG1 activates BDKRB2.
* BDKRB2 activates GNAQ group (GNAQ, GNA11, GNA14, GNA15).
* GNAQ group indirectly activates PLCB4 group (PLCB4, PLCB1, PLCB3, PLCB2).
* GNAI1 group (GNAI1, GNAI3, GNAI2, GNAO1) indirectly activates PLCB4 group.
* GNAS/GNAL/100050675 [GNAS] indirectly activates ADCY1.
* PIK3R1 group (PIK3R1, PIK3R3, PIK3R2, PIK3CD, PIK3CB, PIK3CA) activates AKT3/AKT1/AKT2 via Phosphatidylinositol-3,4,5-trisphosphate.
* FASLG activates FAS.
* FAS activates FADD.
* FADD activates CASP8.
* FADD binds CFLAR.
* CFLAR inhibits CASP8.
* TNFRSF1A indirectly activates FADD.
* The complex of TGFBR1 + TGFBR2 activates SMAD2 by phosphorylation.
* SMAD2 induces expression of SERPINE1.
* FAS indirectly activates CASP8.
* CASP8 indirectly activates NFKBIA.
* NFKB1/RELA induces expression of IL2.
* The complex of 111772100 [TRAV]/106783094 [TRBV] + CD3D group (CD3D, CD3E, CD3G, CD247) indirectly activates CASP8.

Genes:
* PIK3CD (100051623): phosphatidylinositol 4,5-bisphosphate 3-kinase catalytic subunit delta isoform isoform X1 [K00922; EC 2.7.1.153]
* PIK3CB (100051753): phosphatidylinositol 4,5-bisphosphate 3-kinase catalytic subunit beta isoform [K00922; EC 2.7.1.153]
* PIK3CA (100058141): phosphatidylinositol 4,5-bisphosphate 3-kinase catalytic subunit alpha isoform isoform X1 [K00922; EC 2.7.1.153]
* ACE3 (100064777): LOW QUALITY PROTEIN: angiotensin-converting enzyme-like protein Ace3 [K01283; EC 3.4.15.1]
* ACE (100064801): angiotensin-converting enzyme isoform X2 [K01283; EC 3.4.15.1]
* FADD (100061802): FAS-associated death domain protein [K02373]
* NFKB1 (100067894): nuclear factor NF-kappa-B p105 subunit isoform X4 [K02580]
* PIK3R1 (100050227): phosphatidylinositol 3-kinase regulatory subunit alpha isoform X3 [K02649]
* PIK3R3 (100052122): phosphatidylinositol 3-kinase regulatory subunit gamma isoform X1 [K02649]
* PIK3R2 (100146348): phosphatidylinositol 3-kinase regulatory subunit beta [K02649]
* TNF (100033834): tumor necrosis factor [K03156]
* TNFRSF1A (100059548): tumor necrosis factor receptor superfamily member 1A [K03158]
* TRAF6 (100052296): TNF receptor-associated factor 6 [K03175; EC 2.3.2.27]
* PPP2R1A (100062627): serine/threonine-protein phosphatase 2A 65 kDa regulatory subunit A alpha isoform [K03456]
* PPP2R1B (100070408): serine/threonine-protein phosphatase 2A 65 kDa regulatory subunit A beta isoform isoform X1 [K03456]
* KNG1 (100068133): kininogen-1 isoform X2 [K03898]
* BDKRB2 (100054796): B2 bradykinin receptor [K03916]
* SERPINE1 (100033931): plasminogen activator inhibitor 1 [K03982]
* C1QA (100058097): complement C1q subcomponent subunit A [K03986]
* C1QB (100071667): complement C1q subcomponent subunit B [K03987]
* C1QC (100058056): complement C1q subcomponent subunit C [K03988]
* LOC100060505 (100060505): complement C3-like [K03990]
* LOC100060539 (100060539): complement C3 [K03990]
* PPP2R2D (100051737): serine/threonine-protein phosphatase 2A 55 kDa regulatory subunit B delta isoform isoform X1 [K04354]
* PPP2R2A (100059955): serine/threonine-protein phosphatase 2A 55 kDa regulatory subunit B alpha isoform isoform X2 [K04354]
* PPP2R2B (100060957): serine/threonine-protein phosphatase 2A 55 kDa regulatory subunit B beta isoform isoform X5 [K04354]
* PPP2R2C (100070133): protein phosphatase 2, regulatory subunit B, gamma isoform X1 [K04354]
* MAPK1 (100057701): mitogen-activated protein kinase 1 isoform X2 [K04371; EC 2.7.11.24]
* MAPK3 (100066173): mitogen-activated protein kinase 3 [K04371; EC 2.7.11.24]
* FOS (100051632): proto-oncogene c-Fos [K04379]
* PPP2CB (100062224): serine/threonine-protein phosphatase 2A catalytic subunit beta isoform [K04382; EC 3.1.3.16]
* TGFBR2 (100033860): TGF-beta receptor type-2 [K04388; EC 2.7.11.30]
* FASLG (100052326): tumor necrosis factor ligand superfamily member 6 [K04389]
* FAS (100071639): tumor necrosis factor receptor superfamily member 6 isoform X1 [K04390]
* CASP8 (100066502): caspase-8 [K04398; EC 3.4.22.61]
* MAP2K4 (100073094): dual specificity mitogen-activated protein kinase kinase 4 isoform X1 [K04430; EC 2.7.12.2]
* MAPK8 (100051798): mitogen-activated protein kinase 8 isoform X1 [K04440; EC 2.7.11.24]
* MAPK10 (100052608): mitogen-activated protein kinase 10 isoform X1 [K04440; EC 2.7.11.24]
* MAPK9 (100057961): mitogen-activated protein kinase 9 isoform X1 [K04440; EC 2.7.11.24]
* MAPK12 (100056239): mitogen-activated protein kinase 12 [K04441; EC 2.7.11.24]
* MAPK11 (100056278): mitogen-activated protein kinase 11 isoform X1 [K04441; EC 2.7.11.24]
* MAPK14 (100063532): mitogen-activated protein kinase 14 isoform X1 [K04441; EC 2.7.11.24]
* MAPK13 (106782258): mitogen-activated protein kinase 13 [K04441; EC 2.7.11.24]
* JUN (100067469): transcription factor AP-1 [K04448]
* AKT3 (100054961): RAC-gamma serine/threonine-protein kinase isoform X1 [K04456; EC 2.7.11.1]
* AKT1 (100061130): RAC-alpha serine/threonine-protein kinase isoform X1 [K04456; EC 2.7.11.1]
* AKT2 (100064671): RAC-beta serine/threonine-protein kinase [K04456; EC 2.7.11.1]
* CHUK (100070393): inhibitor of nuclear factor kappa-B kinase subunit alpha isoform X1 [K04467; EC 2.7.11.10]
* SMAD2 (100033843): mothers against decapentaplegic homolog 2 isoform X1 [K04500]
* IL1B (100034237): interleukin-1 beta [K04519]
* IL1B (100052414): interleukin-1 beta [K04519]
* LOC111768185 (111768185): interleukin-1 beta-like [K04519]
* GNAO1 (100051282): guanine nucleotide-binding protein G(o) subunit alpha isoform X1 [K04534]
* GNAI1 (100055673): guanine nucleotide-binding protein G(i) subunit alpha-1 [K04630]
* GNAI3 (100058238): guanine nucleotide-binding protein G(k) subunit alpha [K04630]
* GNAI2 (100062085): guanine nucleotide-binding protein G(i) subunit alpha-2 [K04630]
* 100050675: neuroendocrine secretory protein 55 [K04632]
* GNAS (100056464): guanine nucleotide-binding protein G(s) subunit alpha isoform X1 [K04632]
* GNAL (100050622): guanine nucleotide-binding protein G(olf) subunit alpha isoform X2 [K04633]
* GNAQ (100063136): guanine nucleotide-binding protein G(q) subunit alpha isoform X1 [K04634]
* GNA11 (100067327): guanine nucleotide-binding protein subunit alpha-11 [K04635]
* GNA14 (100063170): guanine nucleotide-binding protein subunit alpha-14 isoform X1 [K04636]
* GNA15 (100068567): guanine nucleotide-binding protein subunit alpha-15 [K04637]
* TGFBR1 (100034117): TGF-beta receptor type-1 isoform X1 [K04674; EC 2.7.11.30]
* IFNG (100034181): interferon gamma precursor [K04687]
* CFLAR (100068181): CASP8 and FADD-like apoptosis regulator isoform X1 [K04724]
* MYD88 (100053940): myeloid differentiation primary response protein MyD88 [K04729]
* IRAK1 (100059262): interleukin-1 receptor-associated kinase 1 isoform X1 [K04730; EC 2.7.11.1]
* IRAK4 (100054848): interleukin-1 receptor-associated kinase 4 isoform X1 [K04733; EC 2.7.11.1]
* NFKBIA (100058000): NF-kappa-B inhibitor alpha [K04734]
* RELA (100057483): transcription factor p65 [K04735]
* IFNGR1 (100073195): interferon gamma receptor 1 [K05132]
* IFNGR2 (100063333): interferon gamma receptor 2 [K05133]
* IL6 (100034196): interleukin-6 precursor [K05405]
* IL12A (100034215): interleukin-12 subunit alpha [K05406]
* CCL3 (100057909): C-C motif chemokine 3 precursor [K05408]
* IFNB1 (100052545): interferon beta precursor [K05415]
* LOC100052658 (100052658): interferon beta-like [K05415]
* LOC100147174 (100147174): interferon beta [K05415]
* IL12B (100034222): interleukin-12 subunit beta precursor [K05425]
* IL2 (100034204): interleukin-2 precursor [K05429]
* IL10 (100034187): interleukin-10 precursor [K05443]
* TICAM1 (100062414): TIR domain-containing adapter molecule 1 [K05842]
* PLCB4 (100051485): 1-phosphatidylinositol 4,5-bisphosphate phosphodiesterase beta-4 isoform X1 [K05858; EC 3.1.4.11]
* PLCB1 (100051558): 1-phosphatidylinositol 4,5-bisphosphate phosphodiesterase beta-1 isoform X1 [K05858; EC 3.1.4.11]
* PLCB3 (100055407): 1-phosphatidylinositol 4,5-bisphosphate phosphodiesterase beta-3 [K05858; EC 3.1.4.11]
* PLCB2 (100057315): 1-phosphatidylinositol 4,5-bisphosphate phosphodiesterase beta-2 isoform X1 [K05858; EC 3.1.4.11]
* CD3D (100062931): T-cell surface glycoprotein CD3 delta chain [K06450]
* CD3E (100629532): T-cell surface glycoprotein CD3 epsilon chain [K06451]
* CD3G (100062960): T-cell surface glycoprotein CD3 gamma chain [K06452]
* CD247 (100051432): T-cell surface glycoprotein CD3 zeta chain isoform X1 [K06453]
* IKBKB (100050167): inhibitor of nuclear factor kappa-B kinase subunit beta isoform X1 [K07209; EC 2.7.11.10]
* IKBKG (100058432): NF-kappa-B essential modulator [K07210]
* ADCY1 (100065563): adenylate cyclase type 1 [K08041; EC 4.6.1.1]
* CALR4 (100062428): calreticulin [K08057]
* CALR (100064107): calreticulin [K08057]
* CXCL8 (100037400): interleukin-8 precursor [K10030]
* TLR2 (100009701): toll-like receptor 2 precursor [K10159]
* TLR4 (100066890): toll-like receptor 4 precursor [K10160]
* 111771935: toll-like receptor 4 [K10160]
* TLR9 (100009693): toll-like receptor 9 precursor [K10161]
* TLR6 (100064554): toll-like receptor 6 [K10169]
* 111772100: T cell receptor alpha chain V region [K10784]
* 106783094: T-cell receptor beta chain V region [K10785]
* CCL5 (100033925): C-C motif chemokine 5 precursor [K12499]
* NOS2 (791246): nitric oxide synthase, inducible [K13241; EC 1.14.13.39]
* TGFB1 (100033900): transforming growth factor beta-1 precursor [K13375]
* TGFB2 (100050377): transforming growth factor beta-2 isoform X2 [K13376]
* 111771316: transforming growth factor beta-2-like isoform X1 [K13376]
* TGFB3 (100051765): transforming growth factor beta-3 [K13377]
* CCL2 (100034136): C-C motif chemokine 2 precursor [K14624]

The pathway described above: Chagas disease - Equus caballus (horse)
KEGG pathway ecb05142
Class: Human Diseases > Infectious disease: parasitic

Trypanosoma cruzi is an intracellular protozoan parasite that causes Chagas disease, also called American trypanosomiasis. The parasite life cycle involves hematophagous reduviid bugs as vectors. Once parasites enter the host body, they invade diverse host cells including cardiomyocytes. Establishment of infection depends on various parasite molecules such as cruzipain, oligopeptidase B, and trans-sialidase that activate Ca2+ signaling. Internalized parasites escape from the parasitophorous vacuole using secreted pore-forming TcTOX molecule and replicate in the cytosol. Multiplied parasites eventually lyse infected host cells and are released in the circulation. During these events, the parasites manipulate host innate immunity and elicit cardiomyocyte hypertrophy. T lymphocyte responses are also disturbed.
